# RNA biosynthesis > RNA polymerase II-dependent transcription > transcription co-activation > MEDIATOR complex > middle module > component MED10

Organism: Davidia involucrata
Source: MapMan bin assignment (PLAZA 5.0)

Genes assigned to this bin (1):
- Dinv38179

Identifier: 15.3.4.4.2.4
Parent bin: RNA biosynthesis > RNA polymerase II-dependent transcription > transcription co-activation > MEDIATOR complex > middle module
